External stimuli response > virus > virus infection > resistance factor (BTR1)
Ananas comosus, MapMan bin assignment (PLAZA 5.0)

Identifier: 26.11.3.2
Parent bin: External stimuli response > virus > virus infection

Genes assigned to this bin (2):
- LOC109713185 (protein BTR1-like)
- LOC109727442 (protein BTR1-like)
